L-valine biosynthesis in Labedella phragmitis

Class: Amino-acid biosynthesis. Proteins placed by automatic annotation (unreviewed entries).

Sub-pathway: L-valine from pyruvate
Step 1 of 4: acetolactate synthase (EC 2.2.1.6). Genes: ilvN (ELQ90_08070, A0A444PVV6), ELQ90_08075 (A0A444PVV7)
  2 pyruvate + H(+) = (2S)-2-acetolactate + CO2 [RHEA:25249]
Step 2 of 4: ketol-acid reductoisomerase (NADP(+)) (EC 1.1.1.86); ketol-acid reductoisomerase [NAD(P)(+)] (EC 1.1.1.383). Genes: ilvC (ELQ90_08065, A0A444PVW0)
  (2R)-2,3-dihydroxy-3-methylbutanoate + NADP(+) = (2S)-2-acetolactate + NADPH + H(+) [RHEA:22068]
  (2R,3R)-2,3-dihydroxy-3-methylpentanoate + NADP(+) = (S)-2-ethyl-2-hydroxy-3-oxobutanoate + NADPH + H(+) [RHEA:13493]
Step 3 of 4: dihydroxy-acid dehydratase (EC 4.2.1.9). Genes: ilvD (ELQ90_08080, A0A3S3ZRI3)
  (2R)-2,3-dihydroxy-3-methylbutanoate = 3-methyl-2-oxobutanoate + H2O [RHEA:24809]
  (2R,3R)-2,3-dihydroxy-3-methylpentanoate = (S)-3-methyl-2-oxopentanoate + H2O [RHEA:27694]
Step 4 of 4: branched-chain-amino-acid transaminase (EC 2.6.1.42). Genes: ELQ90_08020 (A0A444PVU5)
  L-valine + 2-oxoglutarate = 3-methyl-2-oxobutanoate + L-glutamate [RHEA:24813]
  L-isoleucine + 2-oxoglutarate = (S)-3-methyl-2-oxopentanoate + L-glutamate [RHEA:24801]
  L-leucine + 2-oxoglutarate = 4-methyl-2-oxopentanoate + L-glutamate [RHEA:18321]
